AGORA2 Bifidobacterium dentium Bd1: Glycerophospholipid metabolism
Organism: Bifidobacterium dentium Bd1
138 reactions and 40 genes.

- 1-tetradecanoyl-sn-glycerol 3-phosphate + Tetradecanoyl-CoA (n-C14:0CoA) -> CoA + 1,2-ditetradecanoyl-sn-glycerol 3-phosphate in the cytosol. myristoyl-1-acylglycerol-3-phosphate O-acyltransferase (EC 2.3.1.51), encoded by WP_003839648.1 or BDP_RS01360 or BDP_RS06855. MetaNetX MNXR94333.
- CTP + H+ + 1,2-ditetradecanoyl-sn-glycerol 3-phosphate -> CDP-1,2-ditetradecanoylglycerol + Diphosphate in the cytosol. CDP-diacylglycerol synthetase (n-C14:0) (EC 2.7.7.41), encoded by BDP_RS05810. MetaNetX MNXR82152.
- CDP-1,2-ditetradecanoylglycerol + Glycerol 3-phosphate -> CMP + H+ + Phosphatidylglycerophosphate (ditetradecanoyl, n-C14:0) in the cytosol. Phosphatidylglycerol synthase (n-C14:0) (EC 2.7.8.5), encoded by BDP_RS05755 or WP_003840088.1 or BDP_RS05730 or WP_003841467.1 or BDP_RS06905. MetaNetX MNXR69693.
- 1-hexadecanoyl-sn-glycerol 3-phosphate + Palmitoyl-CoA (n-C16:0CoA) -> CoA + 1,2-dihexadecanoyl-sn-glycerol 3-phosphate in the cytosol. palmitoyl-1-acylglycerol-3-phosphate O-acyltransferase (EC 2.3.1.51), encoded by WP_003839648.1 or BDP_RS01360 or BDP_RS06855. MetaNetX MNXR94332.
- CTP + H+ + 1,2-dihexadecanoyl-sn-glycerol 3-phosphate -> CDP-1,2-dihexadecanoylglycerol + Diphosphate in the cytosol. CDP-diacylglycerol synthetase (n-C16:0) (EC 2.7.7.41), encoded by BDP_RS05810. MetaNetX MNXR82153.
- CDP-1,2-dihexadecanoylglycerol + Glycerol 3-phosphate -> CMP + H+ + Phosphatidylglycerophosphate (dihexadecanoyl, n-C16:0) in the cytosol. Phosphatidylglycerol synthase (n-C16:0) (EC 2.7.8.5), encoded by WP_003840088.1 or BDP_RS05730 or WP_003841467.1 or BDP_RS06905 or BDP_RS05755. MetaNetX MNXR69695.
- 1-anteisopentadecanoyl-sn-glycerol 3-phosphate (12-methyl-tetradecanoyl, anteiso-C15) + fa4coa,Anteiso-C15:0 CoA Anteisopentadecanoyl-CoA -> CoA + H+ + 1,2-dianteisopentadecanoyl-sn-glycerol 3-phosphate (12-methyl-tetradecanoyl, anteiso-C15) in the cytosol. anteisopentadecanoyl-1-acylglycerol-3-phosphate O-acyltransferase (EC 2.3.1.51), encoded by WP_003839648.1 or BDP_RS01360 or BDP_RS06855. MetaNetX MNXR28675.
- CTP + H+ + 1,2-dianteisopentadecanoyl-sn-glycerol 3-phosphate (12-methyl-tetradecanoyl, anteiso-C15) -> CDP-1,2-dianteisopentadecanoylglycerol (12-methyl-tetradecanoyl, anteiso-C15) + Diphosphate in the cytosol. anteisopentadecanoyl-phosphatidate cytidylyltransferase (EC 2.7.7.41), encoded by BDP_RS05810. MetaNetX MNXR80505.
- CDP-1,2-dianteisopentadecanoylglycerol (12-methyl-tetradecanoyl, anteiso-C15) + Glycerol 3-phosphate -> CMP + H+ + Phosphatidylglycerophosphate (12-methyl-tetradecanoyl, anteiso-C15) in the cytosol. anteisopentadecanoyl-CDPdiacylglycerolsn-glycerol-3-phosphate 3-phosphatidyltransferase (EC 2.7.8.5), encoded by WP_003841467.1 or BDP_RS06905 or WP_003840088.1 or BDP_RS05730 or BDP_RS05755. MetaNetX MNXR28720.
- 1-isotetradecanoyl-sn-glycerol 3-phosphate (12-methyl-tridecanoyl, iso-C14) + fa1coa,Iso-C14:0 CoA Isotetradecanoyl-CoA -> CoA + H+ + 1,2-diisotetradecanoyl-sn-glycerol 3-phosphate (12-methyl-tridecanoyl, iso-C14) in the cytosol. isotetradecanoyl-1-acylglycerol-3-phosphate O-acyltransferase (EC 2.3.1.51), encoded by BDP_RS06855 or BDP_RS01360 or WP_003839648.1. MetaNetX MNXR28673.
- CTP + H+ + 1,2-diisotetradecanoyl-sn-glycerol 3-phosphate (12-methyl-tridecanoyl, iso-C14) -> CDP-1,2-diisotetradecanoylglycerol (12-methyl-tridecanoyl, iso-C14) + Diphosphate in the cytosol. isotetradecanoyl-phosphatidate cytidylyltransferase (EC 2.7.7.41), encoded by BDP_RS05810. MetaNetX MNXR80503.
- CDP-1,2-diisotetradecanoylglycerol (12-methyl-tridecanoyl, iso-C14) + Glycerol 3-phosphate -> CMP + H+ + Phosphatidylglycerophosphate (12-methyltridecanoyl, iso-C14) in the cytosol. isotetradecanoyl-CDPdiacylglycerolsn-glycerol-3-phosphate 3-phosphatidyltransferase (EC 2.7.8.5), encoded by WP_003841467.1 or BDP_RS06905 or BDP_RS05730 or WP_003840088.1 or BDP_RS05755. MetaNetX MNXR28718.
- 1-isopentadecanoyl-sn-glycerol 3-phosphate (13-methyl-tetradecanoyl, iso-C15) + fa3coa,Iso-C15:0 CoA Isopentadecanoyl-CoA -> CoA + H+ + 1,2-diisopentadecanoyl-sn-glycerol 3-phosphate (13-methyl-tetradecanoyl, iso-C15) in the cytosol. isopentadecanoyl-1-acylglycerol-3-phosphate O-acyltransferase (EC 2.3.1.51), encoded by WP_003839648.1 or BDP_RS01360 or BDP_RS06855. MetaNetX MNXR28674.
- CTP + H+ + 1,2-diisopentadecanoyl-sn-glycerol 3-phosphate (13-methyl-tetradecanoyl, iso-C15) -> CDP-1,2-diisopentadecanoylglycerol (13-methyl-tetradecanoyl, iso-C15) + Diphosphate in the cytosol. isopentadecanoyl-phosphatidate cytidylyltransferase (EC 2.7.7.41), encoded by BDP_RS05810. MetaNetX MNXR80504.
- CDP-1,2-diisopentadecanoylglycerol (13-methyl-tetradecanoyl, iso-C15) + Glycerol 3-phosphate -> CMP + H+ + Phosphatidylglycerophosphate (13-methyltetradecanoyl, iso-C15) in the cytosol. isopentadecanoyl-CDPdiacylglycerolsn-glycerol-3-phosphate 3-phosphatidyltransferase (EC 2.7.8.5), encoded by BDP_RS05755 or BDP_RS05730 or WP_003840088.1 or BDP_RS06905 or WP_003841467.1. MetaNetX MNXR28719.
- 1-isohexadecanoyl-sn-glycerol 3-phosphate (14-methyl-pentadecanoyl, iso-C16) + fa6coa,Iso-C16:0 CoA Isohexadecanoyl-CoA -> CoA + H+ + 1,2-diisohexadecanoyl-sn-glycerol 3-phosphate (14-methyl-pentadecanoyl, iso-C16) in the cytosol. isohexadecanoyl-1-acylglycerol-3-phosphate O-acyltransferase (EC 2.3.1.51), encoded by WP_003839648.1 or BDP_RS06855 or BDP_RS01360. MetaNetX MNXR28676.
- CTP + H+ + 1,2-diisohexadecanoyl-sn-glycerol 3-phosphate (14-methyl-pentadecanoyl, iso-C16) -> CDP-1,2-diisohexadecanoylglycerol (14-methyl-pentadecanoyl, iso-C16) + Diphosphate in the cytosol. isohexadecanoyl-phosphatidate cytidylyltransferase (EC 2.7.7.41), encoded by BDP_RS05810. MetaNetX MNXR80506.
- CDP-1,2-diisohexadecanoylglycerol (14-methyl-pentadecanoyl, iso-C16) + Glycerol 3-phosphate -> CMP + H+ + Phosphatidylglycerophosphate (14-methylpentadecanoyl, iso-C16) in the cytosol. isohexadecanoyl-CDPdiacylglycerolsn-glycerol-3-phosphate 3-phosphatidyltransferase (EC 2.7.8.5), encoded by BDP_RS05730 or WP_003840088.1 or BDP_RS06905 or WP_003841467.1 or BDP_RS05755. MetaNetX MNXR28721.
- 1-acyl-sn-glycerol 3-phosphate(2-) + Dodecanoyl-ACP (n-C12:0ACP) -> acyl carrier protein + 1,2-didodecanoyl-sn-glycerol 3-phosphate in the cytosol. 1-tetradecanoyl-sn-glycerol 3-phosphate O-acyltransferase (n-C12:0) (EC 2.3.1.51), encoded by BDP_RS01360 or BDP_RS06855 or WP_003839648.1. MetaNetX MNXR68311.
- CTP + H+ + 1,2-didodecanoyl-sn-glycerol 3-phosphate -> CDP-1,2-didodecanoylglycerol + Diphosphate in the cytosol. CDP-diacylglycerol synthetase (n-C12:0) (EC 2.7.7.41), encoded by BDP_RS05810. MetaNetX MNXR68647.
- CDP-1,2-didodecanoylglycerol + Glycerol 3-phosphate -> CMP + H+ + Phosphatidylglycerophosphate (didodecanoyl, n-C12:0) in the cytosol. Phosphatidylglycerol synthase (n-C12:0) (EC 2.7.8.5), encoded by BDP_RS06905 or WP_003841467.1 or BDP_RS05730 or WP_003840088.1 or BDP_RS05755. MetaNetX MNXR69692.
- 1-tetradecanoyl-sn-glycerol 3-phosphate + Myristoyl-ACP (n-C14:0ACP) -> acyl carrier protein + 1,2-ditetradecanoyl-sn-glycerol 3-phosphate in the cytosol. 1-tetradecanoyl-sn-glycerol 3-phosphate O-acyltransferase (n-C14:0) (EC 2.3.1.51), encoded by WP_003839648.1 or BDP_RS06855 or BDP_RS01360. MetaNetX MNXR81582.
- 1-tetradec-7-enoyl-sn-glycerol 3-phosphate + cis-tetradec-7-enoyl-[acyl-carrier protein] (n-C14:1) -> acyl carrier protein + 1,2-ditetradec-7-enoyl-sn-glycerol 3-phosphate in the cytosol. 1-tetradec-7-enoyl-sn-glycerol 3-phosphate O-acyltransferase (n-C14:1) (EC 2.3.1.51), encoded by WP_003839648.1 or BDP_RS06855 or BDP_RS01360. MetaNetX MNXR68313.
- CTP + H+ + 1,2-ditetradec-7-enoyl-sn-glycerol 3-phosphate -> CDP-1,2-ditetradec-7-enoylglycerol + Diphosphate in the cytosol. CDP-diacylglycerol synthetase (n-C14:1) (EC 2.7.7.41), encoded by BDP_RS05810. MetaNetX MNXR68649.
- CDP-1,2-ditetradec-7-enoylglycerol + Glycerol 3-phosphate -> CMP + H+ + Phosphatidylglycerophosphate (ditetradec-7-enoyl, n-C14:1) in the cytosol. Phosphatidylglycerol synthase (n-C14:1) (EC 2.7.8.5), encoded by BDP_RS05755 or WP_003841467.1 or BDP_RS06905 or WP_003840088.1 or BDP_RS05730. MetaNetX MNXR69694.
- 1-hexadecanoyl-sn-glycerol 3-phosphate + Palmitoyl-ACP (n-C16:0ACP) -> acyl carrier protein + 1,2-dihexadecanoyl-sn-glycerol 3-phosphate in the cytosol. 1-hexadecanoyl-sn-glycerol 3-phosphate O-acyltransferase (n-C16:0) (EC 2.3.1.51), encoded by BDP_RS06855 or BDP_RS01360 or WP_003839648.1. MetaNetX MNXR81583.
- 1-hexadec-9-enoyl-sn-glycerol 3-phosphate + cis-hexadec-9-enoyl-[acyl-carrier protein] (n-C16:1) -> acyl carrier protein + 1,2-dihexadec-9-enoyl-sn-glycerol 3-phosphate in the cytosol. 1-hexadec-7-enoyl-sn-glycerol 3-phosphate O-acyltransferase (n-C16:1) (EC 2.3.1.51), encoded by WP_003839648.1 or BDP_RS01360 or BDP_RS06855. MetaNetX MNXR81585.
- CTP + H+ + 1,2-dihexadec-9-enoyl-sn-glycerol 3-phosphate -> CDP-1,2-dihexadec-9-enoylglycerol + Diphosphate in the cytosol. CDP-diacylglycerol synthetase (n-C16:1) (EC 2.7.7.41), encoded by BDP_RS05810. MetaNetX MNXR68652.
- CDP-1,2-dihexadec-9-enoylglycerol + Glycerol 3-phosphate -> CMP + H+ + Phosphatidylglycerophosphate (dihexadec-9-enoyl, n-C16:1) in the cytosol. Phosphatidylglycerol synthase (n-C16:1) (EC 2.7.8.5), encoded by BDP_RS05755 or BDP_RS06905 or WP_003841467.1 or WP_003840088.1 or BDP_RS05730. MetaNetX MNXR69697.
- 1-octadec-11-enoyl-sn-glycerol 3-phosphate + cis-octadec-11-enoyl-[acyl-carrier protein] (n-C18:1) -> acyl carrier protein + 1,2-dioctadec-11-enoyl-sn-glycerol 3-phosphate in the cytosol. 1-octadec-7-enoyl-sn-glycerol 3-phosphate O-acyltransferase (n-C18:1) (EC 2.3.1.51), encoded by BDP_RS01360 or BDP_RS06855 or WP_003839648.1. MetaNetX MNXR81588.
- CTP + H+ + 1,2-dioctadec-11-enoyl-sn-glycerol 3-phosphate -> CDP-1,2-dioctadec-11-enoylglycerol + Diphosphate in the cytosol. CDP-diacylglycerol synthetase (n-C18:1) (EC 2.7.7.41), encoded by BDP_RS05810. MetaNetX MNXR68654.
- CDP-1,2-dioctadec-11-enoylglycerol + Glycerol 3-phosphate -> CMP + H+ + Phosphatidylglycerophosphate (dioctadec-11-enoyl, n-C18:1) in the cytosol. Phosphatidylglycerol synthase (n-C18:1) (EC 2.7.8.5), encoded by BDP_RS05755 or WP_003840088.1 or BDP_RS05730 or WP_003841467.1 or BDP_RS06905. MetaNetX MNXR69699.
- N-Acyl-L-amino acid + H2O <-> R total + H+ + L-2-Amino acid in the cytosol. N-Acyl-L-amino-acid amidohydrolase, encoded by WP_003837526.1.
- D-Galactosyldiacylglycerol + 2 H2O <-> Galactosylglycerol + 2 R total + 2 H+ in the cytosol. 1,2-Diacyl-3-beta-D-galactosyl-sn-glycerol acylhydrolase, encoded by WP_003837590.1.
- 1,2-Diacyl-sn-glycerol (didodecanoyl, n-C12:0) + ATP -> ADP + H+ + 1,2-didodecanoyl-sn-glycerol 3-phosphate in the cytosol. diacylglycerol kinase (n-C12:0) (EC 2.7.1.107), encoded by WP_003837222.1 or WP_003837285.1 or WP_012901817.1. MetaNetX MNXR94179.
- 1,2-Diacyl-sn-glycerol (ditetradecanoyl, n-C14:0) + ATP -> ADP + H+ + 1,2-ditetradecanoyl-sn-glycerol 3-phosphate in the cytosol. diacylglycerol kinase (n-C14:0) (EC 2.7.1.107), encoded by WP_012901817.1 or WP_003837285.1 or WP_003837222.1. MetaNetX MNXR94180.
- 1,2-Diacyl-sn-glycerol (ditetradec-7-enoyl, n-C14:1) + ATP -> ADP + H+ + 1,2-ditetradec-7-enoyl-sn-glycerol 3-phosphate in the cytosol. diacylglycerol kinase (n-C14:1) (EC 2.7.1.107), encoded by WP_012901817.1 or WP_003837285.1 or WP_003837222.1. MetaNetX MNXR94181.
- 1,2-Diacyl-sn-glycerol (dihexadecanoyl, n-C16:0) + ATP -> ADP + H+ + 1,2-dihexadecanoyl-sn-glycerol 3-phosphate in the cytosol. diacylglycerol kinase (n-C16:0) (EC 2.7.1.107), encoded by WP_012901817.1 or WP_003837222.1 or WP_003837285.1. MetaNetX MNXR82117.
- 1,2-Diacyl-sn-glycerol (dihexadec-9-enoyl, n-C16:1) + ATP -> ADP + H+ + 1,2-dihexadec-9-enoyl-sn-glycerol 3-phosphate in the cytosol. diacylglycerol kinase (n-C16:1) (EC 2.7.1.107), encoded by WP_012901817.1 or WP_003837222.1 or WP_003837285.1. MetaNetX MNXR94182.
- 1,2-Diacyl-sn-glycerol (dioctadec-11-enoyl, n-C18:1) + ATP -> ADP + H+ + 1,2-dioctadec-11-enoyl-sn-glycerol 3-phosphate in the cytosol. diacylglycerol kinase (n-C18:1) (EC 2.7.1.107), encoded by WP_003837285.1 or WP_003837222.1 or WP_012901817.1. MetaNetX MNXR94184.
- (2-Aminoethyl)phosphonate + CTP + H+ -> CMP-2-aminoethylphosphonate + Diphosphate in the cytosol. Ethanolamine-Phosphate Cytidylyltransferase (EC 2.7.7.14), encoded by BDP_RS06125.
- Glycerol 1,2-cyclic phosphate + H2O <-> DL-Glyceryl 1-phosphate in the cytosol. Glycerol 1,2-cyclic phosphate 2-glycerophosphohydrolase, encoded by WP_003837794.1.
- sn-Glycero-3-phosphocholine + H2O -> Choline + Glycerol 3-phosphate + H+ in the cytosol. Glycerophosphodiester Phosphodiesterase (Glycerophosphocholine) (EC 3.1.4.2, 3.1.4.46), encoded by (BDP_RS00965 or WP_003845014.1) or WP_003837794.1. Rhea 16064; KEGG R01030; MetaNetX MNXR100410.
- Choline + NADP+ <-> betaine aldehyde + H+ + NADPH in the cytosol. Choline dehydrogenase (NADP), encoded by BDP_RS06575 or WP_003839768.1 or BDP_RS02075 or WP_003841418.1 or WP_003837381.1.
- Glycerol 3-phosphate + Octadecanoyl-ACP (n-C18:0ACP) -> 1-octadecanoyl-sn-glycerol 3-phosphate + acyl carrier protein in the cytosol. glycerol-3-phosphate acyltransferase (C18:0) (EC 2.3.1.15), no gene assigned. MetaNetX MNXR82926.
- 1-octadecanoyl-sn-glycerol 3-phosphate + Stearoyl-CoA (n-C18:0CoA) -> CoA + 1,2-dioctadecanoyl-sn-glycerol 3-phosphate in the cytosol. stearoyl-1-acylglycerol-3-phosphate O-acyltransferase (EC 2.3.1.51), encoded by BDP_RS01360 or BDP_RS06855 or WP_003839648.1. MetaNetX MNXR94334.
- CTP + H+ + 1,2-dioctadecanoyl-sn-glycerol 3-phosphate -> CDP-1,2-dioctadecanoylglycerol + Diphosphate in the cytosol. CDP-diacylglycerol synthetase (n-C18:0) (EC 2.7.7.41), encoded by BDP_RS05810. MetaNetX MNXR82154.
- CDP-1,2-dioctadecanoylglycerol + Glycerol 3-phosphate -> CMP + H+ + Phosphatidylglycerophosphate (dioctadecanoyl, n-C18:0) in the cytosol. Phosphatidylglycerol synthase (n-C18:0) (EC 2.7.8.5), encoded by WP_003840088.1 or BDP_RS05730 or WP_003841467.1 or BDP_RS06905 or BDP_RS05755. MetaNetX MNXR69698.
- H2O + Phosphatidylglycerophosphate (dioctadecanoyl, n-C18:0) -> Phosphatidylglycerol (dioctadecanoyl, n-C18:0) + phosphate in the cytosol. phosphatidylglycerol phosphate phosphatase (n-C18:0) (EC 3.1.3.27), no gene assigned. MetaNetX MNXR69686.
- 2 Phosphatidylglycerol (dioctadecanoyl, n-C18:0) <-> cardiolipin (tetraoctadecanoyl, n-C18:0) + Glycerol in the cytosol. stearoyl-cardiolipin synthase (EC 2.7.8.-), no gene assigned. MetaNetX MNXR80555.
- 2 Phosphatidylglycerol (14-methyl-hexadecanoyl, anteiso-C17) <-> cardiolipin (14-methyl-hexadecanoyl, anteiso-C17) + Glycerol in the cytosol. anteisoheptadecanoyl-cardiolipin synthase (EC 2.7.8.-), no gene assigned. MetaNetX MNXR80557.
- 2 Phosphatidylglycerol (15-methyl-hexadecanoyl, iso-C17) <-> cardiolipin (15-methyl-hexadecanoyl, iso-C17) + Glycerol in the cytosol. isoheptadecanoyl-cardiolipin synthase (EC 2.7.8.-), no gene assigned. MetaNetX MNXR80556.
- Glycerol + NAD+ -> glycerone + H+ + NADH in the cytosol. Glycerol dehydrogenase (EC 1.1.1.6), encoded by BDP_RS03440 or BDP_RS03440. MetaNetX MNXR69172.
- CDP-1,2-dioctadecanoylglycerol + L-serine -> CMP + H+ + phosphatidylserine (dioctadecanoyl, n-C18:0) in the cytosol. Phosphatidylserine syntase (n-C18:0) (EC 2.7.8.8), no gene assigned. MetaNetX MNXR69817.
- H+ + phosphatidylserine (dioctadecanoyl, n-C18:0) -> CO2 + phosphatidylethanolamine (dioctadecanoyl, n-C18:0) in the cytosol. Phosphatidylserine decarboxylase (n-C18:0) (EC 4.1.1.65), no gene assigned. MetaNetX MNXR69806.
- H2O + 1,2-dioctadecanoyl-sn-glycerol 3-phosphate -> 1,2-Diacyl-sn-glycerol (dioctadecanoyl, n-C18:0) + phosphate in the cytosol. Phosphatidate phosphatase (n-C18:0) (EC 3.1.3.4), no gene assigned. MetaNetX MNXR94236.
- 1,2-Diacyl-sn-glycerol (dioctadecanoyl, n-C18:0) + ATP -> ADP + H+ + 1,2-dioctadecanoyl-sn-glycerol 3-phosphate in the cytosol. diacylglycerol kinase (n-C18:0) (EC 2.7.1.107), encoded by WP_003837285.1 or WP_003837222.1 or WP_012901817.1. MetaNetX MNXR94183.
- 1-octadecanoyl-sn-glycerol 3-phosphate + Octadecanoyl-ACP (n-C18:0ACP) -> acyl carrier protein + 1,2-dioctadecanoyl-sn-glycerol 3-phosphate in the cytosol. 1-octadecanoyl-sn-glycerol 3-phosphate O-acyltransferase (n-C18:0) (EC 2.3.1.51), encoded by BDP_RS06855 or BDP_RS01360 or WP_003839648.1. MetaNetX MNXR81586.
- 1-octadecanoyl-sn-glycerol 3-phosphate + H2O -> Glycerol 3-phosphate + H+ + octadecanoate (n-C18:0) in the cytosol. Lysophospholipase L1 (2-acylglycerophosphotidate, n-C18:0) (EC 3.1.1.5), encoded by WP_003838042.1 or BDP_RS00240. MetaNetX MNXR69336.
- fa12coa,Anteiso-C17:0 CoA Anteisoheptadecanoyl-CoA + Glycerol 3-phosphate -> 1-anteisoheptadecanoyl-sn-glycerol 3-phosphate (14-methyl-hexadecanoyl, anteiso-C17) + CoA in the cytosol. anteisoheptadecanoyl-glycerol-3-phosphate O-acyltransferase (EC 2.3.1.15), no gene assigned. MetaNetX MNXR28663.
- 1-anteisoheptadecanoyl-sn-glycerol 3-phosphate (14-methyl-hexadecanoyl, anteiso-C17) + fa12coa,Anteiso-C17:0 CoA Anteisoheptadecanoyl-CoA -> CoA + 1,2-dianteisoheptadecanoyl-sn-glycerol 3-phosphate (14-methyl-hexadecanoyl, anteiso-C17) in the cytosol. anteisoheptadecanoyl-1-acylglycerol-3-phosphate O-acyltransferase (EC 2.3.1.51), encoded by BDP_RS01360 or BDP_RS06855 or WP_003839648.1. MetaNetX MNXR28671.
- CTP + H+ + 1,2-dianteisoheptadecanoyl-sn-glycerol 3-phosphate (14-methyl-hexadecanoyl, anteiso-C17) -> CDP-1,2-dianteisoheptadecanoylglycerol (14-methyl-hexadecanoyl, anteiso-C17) + Diphosphate in the cytosol. anteisoheptadecanoyl-phosphatidate cytidylyltransferase (EC 2.7.7.41), encoded by BDP_RS05810. MetaNetX MNXR80502.
- CDP-1,2-dianteisoheptadecanoylglycerol (14-methyl-hexadecanoyl, anteiso-C17) + Glycerol 3-phosphate -> CMP + H+ + Phosphatidylglycerophosphate (14-methyl-hexadecanoyl, anteiso-C17) in the cytosol. anteisoheptadecanoyl-CDPdiacylglycerolsn-glycerol-3-phosphate 3-phosphatidyltransferase (EC 2.7.8.5), encoded by BDP_RS05755 or BDP_RS06905 or WP_003841467.1 or WP_003840088.1 or BDP_RS05730. MetaNetX MNXR28717.
- H2O + Phosphatidylglycerophosphate (14-methyl-hexadecanoyl, anteiso-C17) -> Phosphatidylglycerol (14-methyl-hexadecanoyl, anteiso-C17) + phosphate in the cytosol. anteisoheptadecanoyl-Phosphatidylglycerophosphate phosphohydrolase (EC 3.1.3.27), no gene assigned. MetaNetX MNXR28723.
- CDP-1,2-dianteisoheptadecanoylglycerol (14-methyl-hexadecanoyl, anteiso-C17) + L-serine -> CMP + H+ + Phosphatidylserine (14-methyl-hexadecanoyl, anteiso-C17) in the cytosol. anteisoheptadecanoyl-CDPdiacylglycerol-serine O-phosphatidyltransferase (EC 2.7.8.8), no gene assigned. MetaNetX MNXR28684.
- H+ + Phosphatidylserine (14-methyl-hexadecanoyl, anteiso-C17) -> CO2 + Phosphatidylethanolamine (14-methyl-hexadecanoyl, anteiso-C17) in the cytosol. anteisoheptadecanoyl-phosphatidylserine decarboxylase (EC 4.1.1.65), no gene assigned. MetaNetX MNXR28690.
- H2O + 1,2-dianteisoheptadecanoyl-sn-glycerol 3-phosphate (14-methyl-hexadecanoyl, anteiso-C17) -> 1,2-Dianteisoheptadecanoyl-sn-glycerol + phosphate in the cytosol. anteisoheptadecanoyl-phosphatidic acid phosphatase (EC 3.1.3.4), no gene assigned. MetaNetX MNXR28696.
- 1,2-Dianteisoheptadecanoyl-sn-glycerol + UDPglucose <-> H+ + Monoglucosyl-1,2 dianteisoheptadecanoylglycerol + UDP in the cytosol. anteisoheptadecanoyl-UDP-glucosyltransferase (monoglucosyl), no gene assigned. MetaNetX MNXR80529.
- Monoglucosyl-1,2 dianteisoheptadecanoylglycerol + UDPglucose <-> Diglucosyl-1,2 dianteisoheptadecanoylglycerol + H+ + UDP in the cytosol. anteisoheptadecanoyl-UDP-glucosyltransferase (diglucosyl), no gene assigned. MetaNetX MNXR80520.
- 1,2-Dianteisoheptadecanoyl-sn-glycerol + ATP -> ADP + H+ + 1,2-dianteisoheptadecanoyl-sn-glycerol 3-phosphate (14-methyl-hexadecanoyl, anteiso-C17) in the cytosol. anteisoheptadecanoyl-Diacylglycerol kinase (EC 2.7.1.107), encoded by WP_003837285.1 or WP_003837222.1 or WP_012901817.1. MetaNetX MNXR28711.
- Glycerol 3-phosphate + fa11coa, Iso-C17:0 CoA Isoheptadecanoyl-CoA -> 1-isoheptadecanoyl-sn-glycerol 3-phosphate (15-methyl-hexadecanoyl, iso-C17) + CoA in the cytosol. isoheptadecanoyl-glycerol-3-phosphate O-acyltransferase (EC 2.3.1.15), no gene assigned. MetaNetX MNXR28662.
- 1-isoheptadecanoyl-sn-glycerol 3-phosphate (15-methyl-hexadecanoyl, iso-C17) + fa11coa, Iso-C17:0 CoA Isoheptadecanoyl-CoA -> CoA + 1,2-diisoheptadecanoyl-sn-glycerol 3-phosphate (15-methyl-hexadecanoyl, iso-C17) in the cytosol. isoheptadecanoyl-1-acylglycerol-3-phosphate O-acyltransferase (EC 2.3.1.51), encoded by WP_003839648.1 or BDP_RS01360 or BDP_RS06855. MetaNetX MNXR28672.
- CTP + H+ + 1,2-diisoheptadecanoyl-sn-glycerol 3-phosphate (15-methyl-hexadecanoyl, iso-C17) -> CDP-1,2-diisoheptadecanoylglycerol (15-methyl-hexadecanoyl, iso-C17) + Diphosphate in the cytosol. isoheptadecanoyl-phosphatidate cytidylyltransferase (EC 2.7.7.41), encoded by BDP_RS05810. MetaNetX MNXR80501.
- CDP-1,2-diisoheptadecanoylglycerol (15-methyl-hexadecanoyl, iso-C17) + Glycerol 3-phosphate -> CMP + H+ + Phosphatidylglycerophosphate (15-methyl-hexadecanoyl, iso-C17) in the cytosol. isoheptadecanoyl-CDPdiacylglycerolsn-glycerol-3-phosphate 3-phosphatidyltransferase (EC 2.7.8.5), encoded by BDP_RS05755 or BDP_RS05730 or WP_003840088.1 or BDP_RS06905 or WP_003841467.1. MetaNetX MNXR28716.
- H2O + Phosphatidylglycerophosphate (15-methyl-hexadecanoyl, iso-C17) -> Phosphatidylglycerol (15-methyl-hexadecanoyl, iso-C17) + phosphate in the cytosol. isoheptadecanoyl-Phosphatidylglycerophosphate phosphohydrolase (EC 3.1.3.27), no gene assigned. MetaNetX MNXR28722.
- CDP-1,2-diisoheptadecanoylglycerol (15-methyl-hexadecanoyl, iso-C17) + L-serine -> CMP + H+ + Phosphatidylserine (15-methyl-hexadecanoyl, iso-C17) in the cytosol. isoheptadecanoyl-CDPdiacylglycerol-serine O-phosphatidyltransferase (EC 2.7.8.8), no gene assigned. MetaNetX MNXR28683.
- H+ + Phosphatidylserine (15-methyl-hexadecanoyl, iso-C17) -> CO2 + Phosphatidylethanolamine (15-methyl-hexadecanoyl, iso-C17) in the cytosol. isoheptadecanoyl-phosphatidylserine decarboxylase (EC 4.1.1.65), no gene assigned. MetaNetX MNXR28689.
- H2O + 1,2-diisoheptadecanoyl-sn-glycerol 3-phosphate (15-methyl-hexadecanoyl, iso-C17) -> 1,2-Diisoheptadecanoyl-sn-glycerol + phosphate in the cytosol. isoheptadecanoyl-phosphatidic acid phosphatase (EC 3.1.3.4), no gene assigned. MetaNetX MNXR28695.
- 1,2-Diisoheptadecanoyl-sn-glycerol + ATP -> ADP + H+ + 1,2-diisoheptadecanoyl-sn-glycerol 3-phosphate (15-methyl-hexadecanoyl, iso-C17) in the cytosol. isoheptadecanoyl-Diacylglycerol kinase (EC 2.7.1.107), encoded by WP_003837222.1 or WP_003837285.1 or WP_012901817.1. MetaNetX MNXR28710.
- CTP + Glycerol 3-phosphate + H+ -> CDPglycerol + Diphosphate in the cytosol. glycerol-3-phosphate cytidylyltransferase (EC 2.7.7.39), no gene assigned. MetaNetX MNXR99874.
- Glycerol 3-phosphate + NAD+ <-> Dihydroxyacetone phosphate + H+ + NADH in the cytosol. Glycerol-3-Phosphate Dehydrogenase (NAD) (EC 1.1.1.94), encoded by BDP_RS01365 or BDP_RS01365. MetaNetX MNXR2438.
- Dihydroxyacetone phosphate + H2O -> glycerone + phosphate in the cytosol. Alkaline Phosphatase (EC 3.1.3.1), encoded by WP_033489339.1 or BDP_RS10400. MetaNetX MNXR662.
- Acyl coenzyme A + Dihydroxyacetone phosphate <-> 1-acylglycerone 3-phosphate(2-) + CoA + H+ in the cytosol. Acyl-CoA:glycerone-phosphate O-acyltransferase, encoded by WP_003838694.1 or BDP_RS09375.
- Glycerol 3-phosphate + NADP+ -> Dihydroxyacetone phosphate + H+ + NADPH in the cytosol. glycerol-3-phosphate dehydrogenase (NADP) (EC 1.1.1.94), encoded by BDP_RS01365 or BDP_RS01365. Rhea 11099; KEGG R00844; MetaNetX MNXR99877.
- Glycerol 3-phosphate + Ubiquinone-8 -> Dihydroxyacetone phosphate + Ubiquinol-8 in the cytosol. glycerol-3-phosphate dehydrogenase (ubiquinone-8) (EC 1.1.99.5), encoded by WP_003837625.1. MetaNetX MNXR69074.
- FAD + Glycerol 3-phosphate -> Dihydroxyacetone phosphate + FADH2 in the cytosol. glycerol 3 phosphate dehydrogenase FAD irreversible, encoded by WP_003837625.1.
- Glycerophosphodiester + H2O <-> Glycerol 3-phosphate + H+ + alcohol in the cytosol. Glycerophosphodiester glycerophosphohydrolase, encoded by WP_003837794.1.
- 1,2-Dianteisopentadecanoyl-sn-glycerol + ATP -> ADP + H+ + 1,2-dianteisopentadecanoyl-sn-glycerol 3-phosphate (12-methyl-tetradecanoyl, anteiso-C15) in the cytosol. anteisopentadecanoyl-Diacylglycerol kinase (EC 2.7.1.107), encoded by WP_012901817.1 or WP_003837222.1 or WP_003837285.1. MetaNetX MNXR28714.
- 1,2-Diisohexadecanoyl-sn-glycerol + ATP -> ADP + H+ + 1,2-diisohexadecanoyl-sn-glycerol 3-phosphate (14-methyl-pentadecanoyl, iso-C16) in the cytosol. isohexadecanoyl-Diacylglycerol kinase (EC 2.7.1.107), encoded by WP_003837222.1 or WP_003837285.1 or WP_012901817.1. MetaNetX MNXR28715.
- 1,2-Diisopentadecanoyl-sn-glycerol + ATP -> ADP + H+ + 1,2-diisopentadecanoyl-sn-glycerol 3-phosphate (13-methyl-tetradecanoyl, iso-C15) in the cytosol. isopentadecanoyl-Diacylglycerol kinase (EC 2.7.1.107), encoded by WP_003837222.1 or WP_003837285.1 or WP_012901817.1. MetaNetX MNXR28713.
- 1,2-Diisotetradecanoyl-sn-glycerol + ATP -> ADP + H+ + 1,2-diisotetradecanoyl-sn-glycerol 3-phosphate (12-methyl-tridecanoyl, iso-C14) in the cytosol. isotetradecanoyl-Diacylglycerol kinase (EC 2.7.1.107), encoded by WP_012901817.1 or WP_003837222.1 or WP_003837285.1. MetaNetX MNXR28712.
- 2-Acyl-Sn-Glycero-3-Phosphocholine <-> lysophosphatidylcholine in the cytosol. Lysolecithin 2,3-acylmutase, encoded by WP_012902441.1 or BDP_RS08435.
- 1-acyl-sn-glycerol 3-phosphate(2-) + H2O -> laurate + Glycerol 3-phosphate + H+ in the cytosol. Lysophospholipase L1 (2-acylglycerophosphotidate, n-C12:0) (EC 3.1.1.5), encoded by WP_003838042.1 or BDP_RS00240. MetaNetX MNXR3269.
- 1-tetradecanoyl-sn-glycerol 3-phosphate + H2O -> Glycerol 3-phosphate + H+ + tetradecanoate (n-C14:0) in the cytosol. Lysophospholipase L1 (2-acylglycerophosphotidate, n-C14:0) (EC 3.1.1.5), encoded by WP_003838042.1 or BDP_RS00240. MetaNetX MNXR3270.
- 1-tetradec-7-enoyl-sn-glycerol 3-phosphate + H2O -> Glycerol 3-phosphate + H+ + tetradecenoate (n-C14:1) in the cytosol. Lysophospholipase L1 (2-acylglycerophosphotidate, n-C14:1) (EC 3.1.1.5), encoded by WP_003838042.1 or BDP_RS00240. MetaNetX MNXR69333.
- 1-hexadecanoyl-sn-glycerol 3-phosphate + H2O -> Glycerol 3-phosphate + H+ + Hexadecanoate (n-C16:0) in the cytosol. Lysophospholipase L1 (2-acylglycerophosphotidate, n-C16:0) (EC 3.1.1.5), encoded by WP_003838042.1 or BDP_RS00240. MetaNetX MNXR69334.
- 1-hexadec-9-enoyl-sn-glycerol 3-phosphate + H2O -> Glycerol 3-phosphate + H+ + Hexadecenoate (n-C16:1) in the cytosol. Lysophospholipase L1 (2-acylglycerophosphotidate, n-C16:1) (EC 3.1.1.5), encoded by WP_003838042.1 or BDP_RS00240. MetaNetX MNXR80380.
- 1-octadec-11-enoyl-sn-glycerol 3-phosphate + H2O -> Glycerol 3-phosphate + H+ + octadecenoate (n-C18:1) in the cytosol. Lysophospholipase L1 (2-acylglycerophosphotidate, n-C18:1) (EC 3.1.1.5), encoded by WP_003838042.1 or BDP_RS00240. MetaNetX MNXR69337.
- 1-Acyl-sn-glycero-3-phosphoethanolamine (n-C12:0) + H2O -> laurate + sn-Glycero-3-phosphoethanolamine + H+ in the cytosol. Lysophospholipase L1 (2-acylglycerophosphoethanolamine, n-C12:0) (EC 3.1.1.5), encoded by WP_003838042.1 or BDP_RS00240. MetaNetX MNXR94194.
- sn-Glycero-3-phosphoethanolamine + H2O -> Ethanolamine + Glycerol 3-phosphate + H+ in the cytosol. Glycerophosphodiester phosphodiesterase (Glycerophosphoethanolamine) (EC 3.1.4.46), encoded by (WP_003845014.1 or BDP_RS00965) or WP_003837794.1. MetaNetX MNXR2803.
- 1-Acyl-sn-glycero-3-phosphoethanolamine (n-C14:0) + H2O -> sn-Glycero-3-phosphoethanolamine + H+ + tetradecanoate (n-C14:0) in the cytosol. Lysophospholipase L1 (2-acylglycerophosphoethanolamine, n-C14:0) (EC 3.1.1.5), encoded by WP_003838042.1 or BDP_RS00240. MetaNetX MNXR3277.
- 1-Acyl-sn-glycero-3-phosphoethanolamine (n-C14:1) + H2O -> sn-Glycero-3-phosphoethanolamine + H+ + tetradecenoate (n-C14:1) in the cytosol. Lysophospholipase L1 (2-acylglycerophosphoethanolamine, n-C14:1) (EC 3.1.1.5), encoded by WP_003838042.1 or BDP_RS00240. MetaNetX MNXR94195.
- 1-Acyl-sn-glycero-3-phosphoethanolamine (n-C16:0) + H2O -> sn-Glycero-3-phosphoethanolamine + H+ + Hexadecanoate (n-C16:0) in the cytosol. Lysophospholipase L1 (2-acylglycerophosphoethanolamine, n-C16:0) (EC 3.1.1.5), encoded by WP_003838042.1 or BDP_RS00240. MetaNetX MNXR3279.
- 1-Acyl-sn-glycero-3-phosphoethanolamine (n-C16:1) + H2O -> sn-Glycero-3-phosphoethanolamine + H+ + Hexadecenoate (n-C16:1) in the cytosol. Lysophospholipase L1 (2-acylglycerophosphoethanolamine, n-C16:1) (EC 3.1.1.5), encoded by WP_003838042.1 or BDP_RS00240. MetaNetX MNXR94196.
- 1-Acyl-sn-glycero-3-phosphoethanolamine (n-C18:0) + H2O -> sn-Glycero-3-phosphoethanolamine + H+ + octadecanoate (n-C18:0) in the cytosol. Lysophospholipase L1 (2-acylglycerophosphoethanolamine, n-C18:0) (EC 3.1.1.5), encoded by WP_003838042.1 or BDP_RS00240. MetaNetX MNXR80382.
- 1-Acyl-sn-glycero-3-phosphoethanolamine (n-C18:1) + H2O -> sn-Glycero-3-phosphoethanolamine + H+ + octadecenoate (n-C18:1) in the cytosol. Lysophospholipase L1 (2-acylglycerophosphoethanolamine, n-C18:1) (EC 3.1.1.5), encoded by WP_003838042.1 or BDP_RS00240. MetaNetX MNXR80383.
- 1-Acyl-sn-glycero-3-phosphoglycerol (n-C12:0) + H2O -> laurate + Glycerophosphoglycerol + H+ in the cytosol. Lysophospholipase L1 (2-acylglycerophosphoglycerol, n-C12:0) (EC 3.1.1.5), encoded by WP_003838042.1 or BDP_RS00240. MetaNetX MNXR94197.
- Glycerophosphoglycerol + H2O -> Glycerol 3-phosphate + Glycerol + H+ in the cytosol. Glycerophosphodiester phosphodiesterase (Glycerophosphoglycerol) (EC 3.1.4.46), encoded by WP_003845014.1 or BDP_RS00965. MetaNetX MNXR69183.
- 1-Acyl-sn-glycero-3-phosphoglycerol (n-C14:0) + H2O -> Glycerophosphoglycerol + H+ + tetradecanoate (n-C14:0) in the cytosol. Lysophospholipase L1 (2-acylglycerophosphoglycerol, n-C14:0) (EC 3.1.1.5), encoded by WP_003838042.1 or BDP_RS00240. MetaNetX MNXR94198.
- 1-Acyl-sn-glycero-3-phosphoglycerol (n-C14:1) + H2O -> Glycerophosphoglycerol + H+ + tetradecenoate (n-C14:1) in the cytosol. Lysophospholipase L1 (2-acylglycerophosphoglycerol, n-C14:1) (EC 3.1.1.5), encoded by WP_003838042.1 or BDP_RS00240. MetaNetX MNXR94199.
- 1-Acyl-sn-glycero-3-phosphoglycerol (n-C16:0) + H2O -> Glycerophosphoglycerol + H+ + Hexadecanoate (n-C16:0) in the cytosol. Lysophospholipase L1 (2-acylglycerophosphoglycerol, n-C16:0) (EC 3.1.1.5), encoded by WP_003838042.1 or BDP_RS00240. MetaNetX MNXR94200.
- 1-Acyl-sn-glycero-3-phosphoglycerol (n-C16:1) + H2O -> Glycerophosphoglycerol + H+ + Hexadecenoate (n-C16:1) in the cytosol. Lysophospholipase L1 (2-acylglycerophosphoglycerol, n-C16:1) (EC 3.1.1.5), encoded by WP_003838042.1 or BDP_RS00240. MetaNetX MNXR94201.
- 1-Acyl-sn-glycero-3-phosphoglycerol (n-C18:0) + H2O -> Glycerophosphoglycerol + H+ + octadecanoate (n-C18:0) in the cytosol. Lysophospholipase L1 (2-acylglycerophosphoglycerol, n-C18:0) (EC 3.1.1.5), encoded by WP_003838042.1 or BDP_RS00240. MetaNetX MNXR94202.
- 1-Acyl-sn-glycero-3-phosphoglycerol (n-C18:1) + H2O -> Glycerophosphoglycerol + H+ + octadecenoate (n-C18:1) in the cytosol. Lysophospholipase L1 (2-acylglycerophosphoglycerol, n-C18:1) (EC 3.1.1.5), encoded by WP_003838042.1 or BDP_RS00240. MetaNetX MNXR69346.
- 2-dodecanoyl-sn-glycerol 3-phosphate + H2O -> laurate + Glycerol 3-phosphate + 2 H+ in the cytosol. Lysophospholipase L2 (2-acylglycerophosphotidate, n-C12:0) (EC 3.1.1.5), encoded by WP_003838042.1 or BDP_RS00240. MetaNetX MNXR69347.
- 2-tetradecanoyl-sn-glycerol 3-phosphate + H2O -> Glycerol 3-phosphate + 2 H+ + tetradecanoate (n-C14:0) in the cytosol. Lysophospholipase L2 (2-acylglycerophosphotidate, n-C14:0) (EC 3.1.1.5), encoded by WP_003838042.1 or BDP_RS00240. MetaNetX MNXR69348.
- 2-tetradec-7-enoyl-sn-glycerol 3-phosphate + H2O -> Glycerol 3-phosphate + 2 H+ + tetradecenoate (n-C14:1) in the cytosol. Lysophospholipase L2 (2-acylglycerophosphotidate, n-C14:1) (EC 3.1.1.5), encoded by WP_003838042.1 or BDP_RS00240. MetaNetX MNXR69349.
- 2-hexadecanoyl-sn-glycerol 3-phosphate + H2O -> Glycerol 3-phosphate + 2 H+ + Hexadecanoate (n-C16:0) in the cytosol. Lysophospholipase L2 (2-acylglycerophosphotidate, n-C16:0) (EC 3.1.1.5), encoded by WP_003838042.1 or BDP_RS00240. MetaNetX MNXR83224.
- 2-hexadec-9-enoyl-sn-glycerol 3-phosphate + H2O -> Glycerol 3-phosphate + 2 H+ + Hexadecenoate (n-C16:1) in the cytosol. Lysophospholipase L2 (2-acylglycerophosphotidate, n-C16:1) (EC 3.1.1.5), encoded by WP_003838042.1 or BDP_RS00240. MetaNetX MNXR80385.
- 2-octadecanoyl-sn-glycerol 3-phosphate + H2O -> Glycerol 3-phosphate + 2 H+ + octadecanoate (n-C18:0) in the cytosol. Lysophospholipase L2 (2-acylglycerophosphotidate, n-C18:0) (EC 3.1.1.5), encoded by WP_003838042.1 or BDP_RS00240. MetaNetX MNXR83225.
- 2-octadec-11-enoyl-sn-glycerol 3-phosphate + H2O -> Glycerol 3-phosphate + 2 H+ + octadecenoate (n-C18:1) in the cytosol. Lysophospholipase L2 (2-acylglycerophosphotidate, n-C18:1) (EC 3.1.1.5), encoded by WP_003838042.1 or BDP_RS00240. MetaNetX MNXR69352.
- 2-Acyl-sn-glycero-3-phosphoethanolamine (n-C12:0) + H2O -> laurate + sn-Glycero-3-phosphoethanolamine + H+ in the cytosol. Lysophospholipase L2 (2-acylglycerophosphoethanolamine, n-C12:0) (EC 3.1.1.5), encoded by WP_003838042.1 or BDP_RS00240. MetaNetX MNXR94217.
- 2-Acyl-sn-glycero-3-phosphoethanolamine (n-C14:0) + H2O -> sn-Glycero-3-phosphoethanolamine + H+ + tetradecanoate (n-C14:0) in the cytosol. Lysophospholipase L2 (2-acylglycerophosphoethanolamine, n-C14:0) (EC 3.1.1.5), encoded by WP_003838042.1 or BDP_RS00240. MetaNetX MNXR3312.
- 2-Acyl-sn-glycero-3-phosphoethanolamine (n-C14:1) + H2O -> sn-Glycero-3-phosphoethanolamine + H+ + tetradecenoate (n-C14:1) in the cytosol. Lysophospholipase L2 (2-acylglycerophosphoethanolamine, n-C14:1) (EC 3.1.1.5), encoded by WP_003838042.1 or BDP_RS00240. MetaNetX MNXR94218.
- 2-Acyl-sn-glycero-3-phosphoethanolamine (n-C16:0) + H2O -> sn-Glycero-3-phosphoethanolamine + H+ + Hexadecanoate (n-C16:0) in the cytosol. Lysophospholipase L2 (2-acylglycerophosphoethanolamine, n-C16:0) (EC 3.1.1.5), encoded by WP_003838042.1 or BDP_RS00240. MetaNetX MNXR69370.
- 2-Acyl-sn-glycero-3-phosphoethanolamine (n-C16:1) + H2O -> sn-Glycero-3-phosphoethanolamine + H+ + Hexadecenoate (n-C16:1) in the cytosol. Lysophospholipase L2 (2-acylglycerophosphoethanolamine, n-C16:1) (EC 3.1.1.5), encoded by WP_003838042.1 or BDP_RS00240. MetaNetX MNXR94219.
- 2-Acyl-sn-glycero-3-phosphoethanolamine (n-C18:0) + H2O -> sn-Glycero-3-phosphoethanolamine + H+ + octadecanoate (n-C18:0) in the cytosol. Lysophospholipase L2 (2-acylglycerophosphoethanolamine, n-C18:0) (EC 3.1.1.5), encoded by WP_003838042.1 or BDP_RS00240. MetaNetX MNXR69371.
- 2-Acyl-sn-glycero-3-phosphoethanolamine (n-C18:1) + H2O -> sn-Glycero-3-phosphoethanolamine + H+ + octadecenoate (n-C18:1) in the cytosol. Lysophospholipase L2 (2-acylglycerophosphoethanolamine, n-C18:1) (EC 3.1.1.5), encoded by WP_003838042.1 or BDP_RS00240. MetaNetX MNXR94220.
- 2-Acyl-sn-glycero-3-phosphoglycerol (n-C12:0) + H2O -> laurate + Glycerophosphoglycerol + H+ in the cytosol. Lysophospholipase L2 (2-acylglycerophosphoglycerol, n-C12:0) (EC 3.1.1.5), encoded by WP_003838042.1 or BDP_RS00240. MetaNetX MNXR94221.
- 2-Acyl-sn-glycero-3-phosphoglycerol (n-C14:0) + H2O -> Glycerophosphoglycerol + H+ + tetradecanoate (n-C14:0) in the cytosol. Lysophospholipase L2 (2-acylglycerophosphoglycerol, n-C14:0) (EC 3.1.1.5), encoded by WP_003838042.1 or BDP_RS00240. MetaNetX MNXR94222.
- 2-Acyl-sn-glycero-3-phosphoglycerol (n-C14:1) + H2O -> Glycerophosphoglycerol + H+ + tetradecenoate (n-C14:1) in the cytosol. Lysophospholipase L2 (2-acylglycerophosphoglycerol, n-C14:1) (EC 3.1.1.5), encoded by WP_003838042.1 or BDP_RS00240. MetaNetX MNXR94223.
- 2-Acyl-sn-glycero-3-phosphoglycerol (n-C16:0) + H2O -> Glycerophosphoglycerol + H+ + Hexadecanoate (n-C16:0) in the cytosol. Lysophospholipase L2 (2-acylglycerophosphoglycerol, n-C16:0) (EC 3.1.1.5), encoded by WP_003838042.1 or BDP_RS00240. MetaNetX MNXR94224.
- 2-Acyl-sn-glycero-3-phosphoglycerol (n-C16:1) + H2O -> Glycerophosphoglycerol + H+ + Hexadecenoate (n-C16:1) in the cytosol. Lysophospholipase L2 (2-acylglycerophosphoglycerol, n-C16:1) (EC 3.1.1.5), encoded by WP_003838042.1 or BDP_RS00240. MetaNetX MNXR94225.
- 2-Acyl-sn-glycero-3-phosphoglycerol (n-C18:0) + H2O -> Glycerophosphoglycerol + H+ + octadecanoate (n-C18:0) in the cytosol. Lysophospholipase L2 (2-acylglycerophosphoglycerol, n-C18:0) (EC 3.1.1.5), encoded by WP_003838042.1 or BDP_RS00240. MetaNetX MNXR94226.
- 2-Acyl-sn-glycero-3-phosphoglycerol (n-C18:1) + H2O -> Glycerophosphoglycerol + H+ + octadecenoate (n-C18:1) in the cytosol. Lysophospholipase L2 (2-acylglycerophosphoglycerol, n-C18:1) (EC 3.1.1.5), encoded by WP_003838042.1 or BDP_RS00240. MetaNetX MNXR94227.
- N-methylethanolaminium phosphate(1-) + CTP + H+ <-> CDP-N-methylethanolamine + Diphosphate in the cytosol. CTP:N-methylethanolamine-phosphate cytidylyltransferase, encoded by BDP_RS01825 or WP_033489389.1 or BDP_RS09780 or WP_033489419.1.
- CTP + O-phosphonatoethanaminium(1-) + H+ -> CDP-ethanolamine(1-) + Diphosphate in the cytosol. Phosphoethanolamine Cytidyltransferase (EC 2.7.7.14), encoded by BDP_RS06125. Rhea 24595; KEGG R02038; MetaNetX MNXR102498.
- 1-alkyl 2-acylglycerol + CDP-ethanolamine(1-) + H+ -> 1-alkyl 2-acylglycerol 3-phosphoethanolamine + CMP + H2O in the cytosol. Alkyl Acylglycerol Phosphoethanolamine Transferase, encoded by WP_003839436.1 or BDP_RS07430.

Genes: WP_003839648.1, BDP_RS01360, BDP_RS06855, WP_003839436.1, BDP_RS07430, WP_003837526.1, WP_033489339.1, BDP_RS10400, BDP_RS06575, WP_003839768.1, BDP_RS02075, WP_003841418.1, WP_003837381.1, WP_003837590.1, WP_003837222.1, WP_003837285.1, WP_012901817.1, BDP_RS05810, BDP_RS06125, BDP_RS01365, WP_003837625.1, WP_003837794.1, BDP_RS03440, BDP_RS00965, WP_003845014.1, WP_003838694.1, BDP_RS09375, WP_012902441.1, BDP_RS08435, WP_003838042.1, BDP_RS00240, BDP_RS01825, WP_033489389.1, BDP_RS09780, WP_033489419.1, BDP_RS06905, WP_003841467.1, BDP_RS05730, WP_003840088.1, BDP_RS05755